A KEGG organism pathway
Organism: Cryobacterium arcticum (Prokaryotes > Bacteria > Actinomycetota > Cryobacterium)
Projected from a reference pathway through KEGG orthologs, so not all of it need apply to this organism.

Reaction sequence 1:
Step 1: L-Aspartate => Iminoaspartate. L-Aspartate + Oxygen <=> Iminoaspartate + Hydrogen peroxide (R00481, EC 1.4.3.16). Catalysed by L-aspartate oxidase: PA27867_0907.
Step 2: Iminoaspartate => Quinolinate. Quinolinate + 2 H2O + Orthophosphate <=> Iminoaspartate + Glycerone phosphate (R04292, EC 2.5.1.72). Catalysed by quinolinate synthase: PA27867_0908.
Step 3: Quinolinate => Nicotinate D-ribonucleotide. Nicotinate D-ribonucleotide + Diphosphate + CO2 <=> Quinolinate + 5-Phospho-alpha-D-ribose 1-diphosphate (R03348, EC 2.4.2.19). Catalysed by nicotinate-nucleotide pyrophosphorylase (carboxylating): PA27867_0906.
Step 4: Nicotinate D-ribonucleotide <=> Deamino-NAD+. ATP + Nicotinate D-ribonucleotide <=> Diphosphate + Deamino-NAD+ (R03005, EC 2.7.7.18). Catalysed by nicotinate-nucleotide adenylyltransferase: PA27867_1942.
Step 5: Deamino-NAD+ => NAD+. ATP + Deamino-NAD+ + Ammonia <=> AMP + Diphosphate + NAD+ (R00189, EC 6.3.1.5). Catalysed by NAD+ synthase: PA27867_2006.

Further reactions:
  Succinate semialdehyde => Succinate. Succinate semialdehyde + NAD+ + H2O <=> Succinate + NADH + H+ (R00713, EC 1.2.1.16). Catalysed by succinate-semialdehyde dehydrogenase / glutarate-semialdehyde dehydrogenase: PA27867_0537, PA27867_1025, PA27867_3398.
  Succinate semialdehyde => Succinate. Succinate semialdehyde + NADP+ + H2O <=> Succinate + NADPH + H+ (R00714, EC 1.2.1.16, 1.2.1.79). Catalysed by succinate-semialdehyde dehydrogenase / glutarate-semialdehyde dehydrogenase: PA27867_0537, PA27867_1025, PA27867_3398.
  Nicotinate D-ribonucleotide <=> Nicotinate. Nicotinate D-ribonucleotide + Diphosphate + ADP + Orthophosphate <=> Nicotinate + 5-Phospho-alpha-D-ribose 1-diphosphate + ATP + H2O + H+ (R01724, EC 6.3.4.21). Catalysed by nicotinate phosphoribosyltransferase: PA27867_0936.
  Nicotinate D-ribonucleotide => Nicotinate D-ribonucleoside. Nicotinate D-ribonucleotide + H2O <=> Nicotinate D-ribonucleoside + Orthophosphate (R03346, EC 3.1.3.5). Catalysed by 5'-nucleotidase: PA27867_3259.
  Nicotinate D-ribonucleoside <=> Nicotinate. Nicotinate D-ribonucleoside + Orthophosphate <=> Nicotinate + alpha-D-Ribose 1-phosphate + H+ (R02295, EC 2.4.2.1). Catalysed by purine-nucleoside phosphorylase: PA27867_0604.
  Deamino-NAD+ => Nicotinate D-ribonucleotide. Deamino-NAD+ + H2O <=> AMP + Nicotinate D-ribonucleotide (R03004, EC 3.6.1.22). Catalysed by NAD+ diphosphatase: PA27867_1051.
  Nicotinamide => Nicotinate. Nicotinamide + H2O <=> Nicotinate + Ammonia (R01268, EC 3.5.1.19). Catalysed by nicotinamidase/pyrazinamidase: PA27867_0531.
  NAD+ => Nicotinamide D-ribonucleotide. NAD+ + H2O <=> AMP + Nicotinamide D-ribonucleotide (R00103, EC 3.6.1.22). Catalysed by NAD+ diphosphatase: PA27867_1051.
  Nicotinamide D-ribonucleotide <=> NAD+. ATP + Nicotinamide D-ribonucleotide <=> Diphosphate + NAD+ (R00137, EC 2.7.7.18). Catalysed by nicotinate-nucleotide adenylyltransferase: PA27867_1942.
  NAD+ => NADP+. ATP + NAD+ <=> ADP + NADP+ (R00104, EC 2.7.1.23). Catalysed by NAD+ kinase: PA27867_1195.
  NAD+ <=> NADP+. NADPH + NAD+ + H+ <=> NADP+ + NADH + H+ (R13176, EC 7.1.1.1). Catalysed by proton-translocating NAD(P)+ transhydrogenase subunit alpha: PA27867_3806, PA27867_3807; proton-translocating NAD(P)+ transhydrogenase subunit beta: PA27867_3805.
  Nicotinamide D-ribonucleotide => Nicotinate D-ribonucleotide. Nicotinamide D-ribonucleotide + H2O <=> Nicotinate D-ribonucleotide + Ammonia (R02322, EC 3.5.1.42). Catalysed by nicotinamide-nucleotide amidase: PA27867_0435.
  Nicotinamide D-ribonucleotide => Nicotinamide-beta-riboside. Nicotinamide D-ribonucleotide + H2O <=> Nicotinamide-beta-riboside + Orthophosphate (R02323, EC 3.1.3.5). Catalysed by 5'-nucleotidase: PA27867_3259.
  Nicotinamide-beta-riboside <=> Nicotinamide. Nicotinamide-beta-riboside + Orthophosphate <=> Nicotinamide + alpha-D-Ribose 1-phosphate (R02294, EC 2.4.2.1). Catalysed by purine-nucleoside phosphorylase: PA27867_0604.

Other genes on the map:
  PA27867_1146: competence damage-inducible protein

Name of this pathway: Nicotinate and nicotinamide metabolism - Cryobacterium arcticum
KEGG pathway cart00760
Class: Metabolism > Metabolism of cofactors and vitamins

Modules complete in this genome:
  NAD biosynthesis, aspartate => quinolinate => NAD (M00115)
